EMBL GEMs Mesoplasma photuris ATCC 49581: Membrane Lipid Metabolism
Organism: Mesoplasma photuris ATCC 49581
13 reactions.
The model file names no subsystems; reactions are grouped by the subsystem or pathway that their identifiers have in BiGG, VMH, KEGG or MetaCyc, so a group may be only a fragment of its pathway.

1. Acetyl-CoA acyltransferase (hexadecanoyl-CoA), (r)
   3-Oxooctadecanoyl-CoA + CoA ⇌ Acetyl-CoA + Palmitoyl-CoA (n-C16:0CoA)  (cytosol)

2. Acetyl-CoA C-acetyltransferase, EC 2.3.1.9
   2 Acetyl-CoA ⇌ Acetoacetyl-CoA + CoA  (cytosol)

3. Acetyl-CoA C-acyltransferase (tetradecanoyl-CoA) (r), EC 2.3.1.9
   Acetyl-CoA + Tetradecanoyl-CoA (n-C14:0CoA) ⇌ 3-Oxohexadecanoyl-CoA + CoA  (cytosol)

4. 3-hydroxyacyl-CoA dehydrogenase (3-oxohexadecanoyl-CoA), EC 1.1.1.35
   3-Oxohexadecanoyl-CoA + H+ + NADH ⇌ (S)-3-Hydroxyhexadecanoyl-CoA + NAD+  (cytosol)

5. 3-hydroxyacyl-CoA dehydratase (3-hydroxyhexadecanoyl-CoA), EC 4.2.1.74
   (S)-3-Hydroxyhexadecanoyl-CoA ⇌ H2O + Trans-Hexadec-2-enoyl-CoA  (cytosol)

6. 3-cis-2-trans-enoyl-CoA isomerase, EC 5.3.3.8
   Hexadecenoyl-CoA (n-C16:1CoA) ⇌ Trans-Hexadec-2-enoyl-CoA  (cytosol)

7. Acetyl-CoA carboxylase, EC 6.4.1.2
   Acetyl-CoA + ATP + Bicarbonate → ADP + H+ + Malonyl-CoA + Phosphate  (cytosol)

8. Malonyl-CoA-ACP transacylase, EC 2.3.1.86
   Acyl carrier protein + Malonyl-CoA ⇌ CoA + Malonyl-[acyl-carrier protein]  (cytosol)

9. Fatty acid biosynthesis (n-C14:0)
   Acetoacetyl-ACP + 17 H+ + 5 Malonyl-[acyl-carrier protein] + 12 NADPH → 5 Acyl carrier protein + 5 CO2 + 6 H2O + Myristoyl-ACP (n-C14:0ACP) + 12 NADP+  (cytosol)

10. Beta-ketoacyl-ACP synthase (2), EC 2.3.1.180
   Acetyl-CoA + H+ + Malonyl-[acyl-carrier protein] → Acetoacetyl-ACP + CO2 + CoA  (cytosol)

11. 3-cis-2-trans-enoyl-CoA isomerase, EC 5.3.3.8
   Octadecenoyl-CoA (n-C18:1CoA) ⇌ Trans-Octadec-2-enoyl-CoA  (cytosol)

12. 3-hydroxyacyl-CoA dehydratase (3-hydroxyoctadecanoyl-CoA), EC 4.2.1.134
   (S)-3-Hydroxyoctadecanoyl-CoA ⇌ H2O + Trans-Octadec-2-enoyl-CoA  (cytosol)

13. 3-hydroxyacyl-CoA dehydrogenase (3-oxooctadecanoyl-CoA), peroxisomal, EC 1.1.1.35
   3-Oxooctadecanoyl-CoA + H+ + NADH ⇌ (S)-3-Hydroxyoctadecanoyl-CoA + NAD+  (cytosol)